DTTP biosynthesis in Corynebacterium comes

Class: Pyrimidine metabolism. Proteins placed by automatic annotation (unreviewed entries).

Member: thymidylate synthase (EC 2.1.1.45). Genes: thyA (CETAM_03650, A0A6B8VRM9)
  dUMP + (6R)-5,10-methylene-5,6,7,8-tetrahydrofolate = 7,8-dihydrofolate + dTMP [RHEA:12104]
Member: thymidylate synthase (FAD) (EC 2.1.1.148). Genes: thyX (CETAM_07995, A0A6B8VLA2)
  dUMP + (6R)-5,10-methylene-5,6,7,8-tetrahydrofolate + NADPH + H(+) = dTMP + (6S)-5,6,7,8-tetrahydrofolate + NADP(+) [RHEA:29043]
